EMBL GEMs Okibacterium fritillariae VKM Ac 2059: Glycine, serine, alanine, and threonine metabolism
Organism: Okibacterium fritillariae VKM Ac 2059
3 reactions and 2 genes.
The model file names no subsystems; reactions are grouped by the subsystem or pathway that their identifiers have in BiGG, VMH, KEGG or MetaCyc, so a group may be only a fragment of its pathway.

1. HSDx, EC 1.1.1.3
   L-Homoserine + NAD+ ⇌ L-Aspartate 4-semialdehyde + H+ + NADH  (cytosol)
   Genes: WP_079728350.1

2. L-allo-Threonine Aldolase (THRA2i), EC 4.1.2.5
   L-Allo-threonine → Acetaldehyde + Glycine  (cytosol)
   Genes: WP_079728718.1

3. Threonine aldolase (THRAi), EC 4.1.2.5
   L-Threonine → Acetaldehyde + Glycine  (cytosol)
   Genes: WP_079728718.1